Purine biosynthesis in Candidatus Planktophila lacus

Genome GCF_002287925.1 (Actinomycetota); 17 of 20 orthologous groups present.

- PurF, Glutamine phosphoribosylpyrophosphate amidotransferase (COG0034; EC 2.4.2.14): A1s21148_RS06825 (WP_095671658.1, 495 aa)
- PurD, Phosphoribosylamine-glycine ligase (COG0151; EC 6.3.4.13): A1s21148_RS06860 (WP_095671665.1, 414 aa)
- PurN, Folate-dependent phosphoribosylglycinamide formyltransferase (COG0299; EC 2.1.2.2): A1s21148_RS05740 (WP_095671475.1, 192 aa)
- PurU, Formyltetrahydrofolate hydrolase (COG0788; EC 3.5.1.10): A1s21148_RS00700 (WP_095670588.1, 279 aa)
- PurL1, Phosphoribosylformylglycinamidine (FGAM) synthase, synthetase domain (COG0046; EC 6.3.5.3): A1s21148_RS06835 (WP_095671660.1, 743 aa)
- PurL2, Phosphoribosylformylglycinamidine (FGAM) synthase, glutamine amidotransferase domain (COG0047; EC 6.3.5.3): A1s21148_RS06840 (WP_095671661.1, 222 aa)
- PurS, Phosphoribosylformylglycinamidine (FGAM) synthase, PurS subunit (COG1828; EC 6.3.5.3): A1s21148_RS06845 (WP_095671662.1, 81 aa)
- PurM, Phosphoribosylaminoimidazole (AIR) synthetase (COG0150; EC 6.3.3.1): A1s21148_RS06820 (WP_095671657.1, 351 aa)
- PurK, Phosphoribosylaminoimidazole carboxylase (NCAIR synthetase) (COG0026; EC 6.3.4.18): A1s21148_RS05595 (WP_095671447.1, 370 aa)
- PurE, Phosphoribosylcarboxyaminoimidazole (NCAIR) mutase (COG0041; EC 5.4.99.18): A1s21148_RS05590 (WP_095671446.1, 168 aa)
- PurC, Phosphoribosylaminoimidazole-succinocarboxamide (SAICAR) synthase (COG0152; EC 6.3.2.6): A1s21148_RS06850 (WP_095671663.1, 293 aa)
- PurB, Adenylosuccinate lyase (COG0015; EC 4.3.2.2): A1s21148_RS06855 (WP_095671664.1, 473 aa)
- PurH, Phosphoribosylaminoimidazolecarboxamide formyltransferase (AICAR transformylase) (COG0138; EC 2.1.2.3): A1s21148_RS05735 (WP_095671474.1, 513 aa)
- PurA, Adenylosuccinate synthase (COG0104; EC 6.3.4.4): A1s21148_RS06865 (WP_095671666.1, 427 aa)
- GuaB, IMP dehydrogenase/GMP reductase (COG0516; EC 1.1.1.205): A1s21148_RS05780 (WP_095671480.1, 369 aa), A1s21148_RS05785 (WP_095671481.1, 371 aa)
- GuaA1, GMP synthase, glutamine amidotransferase domain (COG0518; EC 6.3.5.2): A1s21148_RS05775 (WP_095671479.1, 517 aa)
- GuaA2, GMP synthase, PP-ATPase domain/subunit (COG0519; EC 6.3.5.2): A1s21148_RS05775 (WP_095671479.1, 517 aa)
Not found in this genome: PurT (COG0027), PurP (COG1759), PurO (COG3363)
